Peptidoglycan biosynthesis in Micromonospora taraxaci

Class: Cell wall biogenesis. Proteins placed by automatic annotation (unreviewed entries).

Member: D-alanine--D-alanine ligase (EC 6.3.2.4). Genes: ddl (FHU34_12667, A0A561VF16), ddl (FHU34_11287, A0A561VTQ1), ddl (FHU34_112989, A0A561W1B1), ddl (FHU34_115565, A0A561W8G8)
  2 D-alanine + ATP = D-alanyl-D-alanine + ADP + phosphate + H(+) [RHEA:11224]
Member: UDP-N-acetylmuramate dehydrogenase (EC 1.3.1.98). Genes: murB (FHU34_11806, A0A561VV53)
  UDP-N-acetyl-alpha-D-muramate + NADP(+) = UDP-N-acetyl-3-O-(1-carboxyvinyl)-alpha-D-glucosamine + NADPH + H(+) [RHEA:12248]
Member: UDP-N-acetylglucosamine 1-carboxyvinyltransferase (EC 2.5.1.7). Genes: murA (FHU34_111394, A0A561VWS0), murA (FHU34_111950, A0A561VYC9)
  phosphoenolpyruvate + UDP-N-acetyl-alpha-D-glucosamine = UDP-N-acetyl-3-O-(1-carboxyvinyl)-alpha-D-glucosamine + phosphate [RHEA:18681]
Member: UDP-N-acetylmuramate--L-alanine ligase (EC 6.3.2.8). Genes: murC (FHU34_112054, A0A561VYM9)
  UDP-N-acetyl-alpha-D-muramate + L-alanine + ATP = UDP-N-acetyl-alpha-D-muramoyl-L-alanine + ADP + phosphate + H(+) [RHEA:23372]
Member: UDP-N-acetylmuramoyl-L-alanyl-D-glutamate--2,6-diaminopimelate ligase (EC 6.3.2.13). Genes: murE (FHU34_112049, A0A561VYL0)
  UDP-N-acetyl-alpha-D-muramoyl-L-alanyl-D-glutamate + meso-2,6-diaminopimelate + ATP = UDP-N-acetyl-alpha-D-muramoyl-L-alanyl-gamma-D-glutamyl-meso-2,6-diaminopimelate + ADP + phosphate + H(+) [RHEA:23676]
Member: UDP-N-acetylmuramoyl-tripeptide--D-alanyl-D-alanine ligase (EC 6.3.2.10). Genes: murF (FHU34_112050, A0A561VYN0)
  D-alanyl-D-alanine + UDP-N-acetyl-alpha-D-muramoyl-L-alanyl-gamma-D-glutamyl-meso-2,6-diaminopimelate + ATP = UDP-N-acetyl-alpha-D-muramoyl-L-alanyl-gamma-D-glutamyl-meso-2,6-diaminopimeloyl-D-alanyl-D-alanine + ADP + phosphate + H(+) [RHEA:28374]
Member: phospho-N-acetylmuramoyl-pentapeptide-transferase (EC 2.7.8.13). Genes: mraY (FHU34_112051, A0A561VYP4)
  UDP-N-acetyl-alpha-D-muramoyl-L-alanyl-gamma-D-glutamyl-meso-2,6-diaminopimeloyl-D-alanyl-D-alanine + di-trans,octa-cis-undecaprenyl phosphate = di-trans,octa-cis-undecaprenyl diphospho-N-acetyl-alpha-D-muramoyl-L-alanyl-D-glutamyl-meso-2,6-diaminopimeloyl-D-alanyl-D-alanine + UMP [RHEA:28386]
Member: undecaprenyldiphospho-muramoylpentapeptide beta-N-acetylglucosaminyltransferase (EC 2.4.1.227). Genes: murG (FHU34_112053, A0A561VYM8)
  di-trans,octa-cis-undecaprenyl diphospho-N-acetyl-alpha-D-muramoyl-L-alanyl-D-glutamyl-meso-2,6-diaminopimeloyl-D-alanyl-D-alanine + UDP-N-acetyl-alpha-D-glucosamine = di-trans,octa-cis-undecaprenyl diphospho-[N-acetyl-alpha-D-glucosaminyl-(1->4)]-N-acetyl-alpha-D-muramoyl-L-alanyl-D-glutamyl-meso-2,6-diaminopimeloyl-D-alanyl-D-alanine + UDP + H(+) [RHEA:31227]
Member: lipid II isoglutaminyl synthase (glutamine-hydrolyzing) (EC 6.3.5.13); glutaminase (EC 3.5.1.2). Genes: gatD (FHU34_112043, A0A561VYL8)
  beta-D-GlcNAc-(1->4)-Mur2Ac(oyl-L-Ala-gamma-D-Glu-L-Lys-D-Ala-D-Ala)-di-trans,octa-cis-undecaprenyl diphosphate + L-glutamine + ATP + H2O = beta-D-GlcNAc-(1->4)-Mur2Ac(oyl-L-Ala-D-isoglutaminyl-L-Lys-D-Ala-D-Ala)-di-trans,octa-cis-undecaprenyl diphosphate + L-glutamate + ADP + phosphate + H(+) [RHEA:57928]
  L-glutamine + H2O = L-glutamate + NH4(+) [RHEA:15889]
Member: lipid II isoglutaminyl synthase (glutamine-hydrolyzing) (EC 6.3.5.13). Genes: murT (FHU34_112044, A0A561VYL9)
  beta-D-GlcNAc-(1->4)-Mur2Ac(oyl-L-Ala-gamma-D-Glu-L-Lys-D-Ala-D-Ala)-di-trans,octa-cis-undecaprenyl diphosphate + L-glutamine + ATP + H2O = beta-D-GlcNAc-(1->4)-Mur2Ac(oyl-L-Ala-D-isoglutaminyl-L-Lys-D-Ala-D-Ala)-di-trans,octa-cis-undecaprenyl diphosphate + L-glutamate + ADP + phosphate + H(+) [RHEA:57928]
  beta-D-GlcNAc-(1->4)-Mur2Ac(oyl-L-Ala-gamma-D-Glu-L-Lys-D-Ala-D-Ala)-di-trans,octa-cis-undecaprenyl diphosphate + ATP = beta-D-GlcNAc-(1->4)-Mur2Ac(oyl-L-Ala-gamma-D-O-P-Glu-L-Lys-D-Ala-D-Ala)-di-trans,octa-cis-undecaprenyl diphosphate + ADP [RHEA:59488]
  beta-D-GlcNAc-(1->4)-Mur2Ac(oyl-L-Ala-gamma-D-O-P-Glu-L-Lys-D-Ala-D-Ala)-di-trans,octa-cis-undecaprenyl diphosphate + NH4(+) = beta-D-GlcNAc-(1->4)-Mur2Ac(oyl-L-Ala-D-isoglutaminyl-L-Lys-D-Ala-D-Ala)-di-trans,octa-cis-undecaprenyl diphosphate + phosphate + H(+) [RHEA:57932]
Member: UDP-N-acetyl-alpha-D-muramoyl-L-alanyl-L-glutamate epimerase (EC 5.1.1.23). Genes: murL (FHU34_112301, A0A561VZD1)
  UDP-N-acetyl-alpha-D-muramoyl-L-alanyl-L-glutamate + ATP + H2O = UDP-N-acetyl-alpha-D-muramoyl-L-alanyl-D-glutamate + AMP + diphosphate + H(+) [RHEA:58812]
Member: UDP-N-acetylmuramoyl-L-alanine--L-glutamate ligase (EC 6.3.2.53). Genes: murD2 (FHU34_112302, A0A561VZD8)
  UDP-N-acetyl-alpha-D-muramoyl-L-alanine + L-glutamate + ATP = UDP-N-acetyl-alpha-D-muramoyl-L-alanyl-L-glutamate + ADP + phosphate + H(+) [RHEA:58816]
Other members. Genes: FHU34_12192 (A0A561VDQ5), FHU34_111774 (A0A561VXU3), FHU34_113394 (A0A561W2G0), FHU34_114076 (A0A561W4G2), FHU34_115711 (A0A561W8W9), FHU34_115710 (A0A561W8X8)
